Lipoprotein biosynthesis (signal peptide cleavage) in Clostridium drakei

Class: Protein modification. Proteins placed by automatic annotation (unreviewed entries).

Other members. Genes: lspA (B9W14_04385, A0A2U8DMS6)
